Organism: Gordonia aichiensis NBRC 108223. Proteins placed by automatic annotation (unreviewed entries).

Sub-pathway: protein N(6)-(lipoyl)lysine from octanoyl-[acyl-carrier-protein]
Step 1 of 2: lipoyl(octanoyl) transferase (EC 2.3.1.181). Genes: lipB (GOACH_16_00180, L7KNW1)
  octanoyl-[ACP] + L-lysyl-[protein] = N(6)-octanoyl-L-lysyl-[protein] + holo-[ACP] + H(+) [RHEA:17665]
Step 2 of 2: lipoyl synthase (EC 2.8.1.8). Genes: lipA (GOACH_16_00170, L7KMA4)
  [[Fe-S] cluster scaffold protein carrying a second [4Fe-4S](2+) cluster] + N(6)-octanoyl-L-lysyl-[protein] + 2 oxidized [2Fe-2S]-[ferredoxin] + 2 S-adenosyl-L-methionine + 4 H(+) = [[Fe-S] cluster scaffold protein] + N(6)-[(R)-dihydrolipoyl]-L-lysyl-[protein] + 4 Fe(3+) + 2 hydrogen sulfide + 2 5'-deoxyadenosine + 2 L-methionine + 2 reduced [2Fe-2S]-[ferredoxin] [RHEA:16585]

Pathway: protein lipoylation via endogenous pathway (protein modification) in Gordonia aichiensis NBRC 108223.
